GDP-L-fucose biosynthesis via de novo pathway in Stieleria maiorica

Class: Nucleotide-sugar biosynthesis. Proteins placed by automatic annotation (unreviewed entries).

Sub-pathway: GDP-L-fucose from GDP-alpha-D-mannose
Step 2 of 2: GDP-L-fucose synthase (EC 1.1.1.271). Genes: fcl (Mal15_27870, A0A5B9MC01)
  GDP-beta-L-fucose + NADP(+) = GDP-4-dehydro-alpha-D-rhamnose + NADPH + H(+) [RHEA:18885]
